A KEGG organism pathway
Organism: Massilia litorea (Prokaryotes > Bacteria > Betaproteobacteria > Massilia)
The steps and any description are KEGG's general ones. This genome's genes are matched to them by orthology.

Genes:
LPB04_07180: 5-formyltetrahydrofolate cyclo-ligase [K01934; EC 6.3.3.2]
LPB04_19110: dihydrofolate reductase [K00287; EC 1.5.1.3]
LPB04_21655: serine hydroxymethyltransferase [K00600; EC 2.1.2.1]
thyA (LPB04_19095): thymidylate synthase [K00560; EC 2.1.1.45]
metH (LPB04_02195): methionine synthase [K00548; EC 2.1.1.13]

The pathway described above: Folate transport and metabolism - Massilia litorea
KEGG pathway mlir04981
Class: Organismal Systems > Digestive system
